Pathway: Fanconi anemia pathway - Aquila chrysaetos chrysaetos (golden eagle)
KEGG pathway achc03460
Organism: Aquila chrysaetos chrysaetos (golden eagle) (Eukaryotes > Animals > Birds > Accipitriformes)
The steps and any description are KEGG's general ones. This genome's genes are matched to them by orthology.
Class: Genetic Information Processing > Replication and repair

Interactions and regulation (reference wiring, genes placed by orthology)
- The complex of ATRIP + ATR phosphorylates FANCM, FANCA, FANCG and FANCI.
- FANCM binds FAAP24 and CENPX/115342709 [APITD1].
- FAAP24 binds TELO2.
- TELO2 activates ATR.
- ATR phosphorylates BRCA1.
- The complex of USP1 + WDR48 inhibits FANCL.
- The complex of FANCM + FANCG + FANCL + FAAP100 + FANCA + FANCB + UBE2T + CENPX/115342709 [APITD1] + FANCC + FAAP24 + HES4/HES1 + FANCE + FANCF ubiquitinates FANCI and FANCD2.
- FANCD2 activates BRCA2 and FAN1.
- BRCA2 activates RAD51.
- FAN1 activates the complex of MLH1 + PMS2.
- The complex of BLM + RMI1 + RMI2 + TOP3A/TOP3B binds FANCM and RPA1/RPA2/RPA3.
- BRIP1 binds the complex of PALB2 + BRCA2.
- BRIP1 activates the complex of MLH1 + PMS2.
- The complex of PALB2 + BRCA2 activates RAD51C.

Genes
- ATRIP (115333240): ATR-interacting protein isoform X1 [K10905]
- ATR (115347694): serine/threonine-protein kinase ATR isoform X1 [K06640; EC 2.7.11.1]
- FANCM (115338659): Fanconi anemia group M protein isoform X1 [K10896]
- FAAP24 (115345984): Fanconi anemia core complex-associated protein 24 [K10898]
- 115342709: centromere protein S isoform X1 [K11511]
- CENPX (121233293): centromere protein X [K15360]
- TELO2 (115335546): telomere length regulation protein TEL2 homolog isoform X1 [K11137]
- HES4 (115343355): transcription factor HES-4 isoform X1 [K06054]
- HES1 (115347670): transcription factor HES-1 [K06054]
- FAAP100 (115341247): Fanconi anemia core complex-associated protein 100 isoform X1 [K10993]
- FANCA (115345851): Fanconi anemia group A protein isoform X1 [K10888]
- FANCB (115334544): Fanconi anemia group B protein isoform X3 [K10889]
- FANCC (115336438): Fanconi anemia group C protein isoform X1 [K10890]
- FANCE (115334816): Fanconi anemia group E protein isoform X1 [K10892]
- FANCF (115351858): Fanconi anemia group F protein [K10893]
- FANCG (115336748): Fanconi anemia group G protein isoform X1 [K10894]
- FANCL (115344507): E3 ubiquitin-protein ligase FANCL isoform X1 [K10606; EC 2.3.2.27]
- WDR48 (115339571): WD repeat-containing protein 48 [K15361]
- USP1 (115348728): ubiquitin carboxyl-terminal hydrolase 1 [K11832; EC 3.4.19.12]
- UBE2T (115335194): ubiquitin-conjugating enzyme E2 T [K13960; EC 2.3.2.23]
- FANCI (115341591): Fanconi anemia group I protein isoform X1 [K10895]
- FANCD2 (115353771): Fanconi anemia group D2 protein isoform X2 [K10891]
- BRCA2 (115353502): LOW QUALITY PROTEIN: breast cancer type 2 susceptibility protein [K08775]
- PALB2 (115335652): partner and localizer of BRCA2 isoform X1 [K10897]
- RAD51C (115347211): DNA repair protein RAD51 homolog 3 isoform X1 [K10870]
- RAD51 (115352153): DNA repair protein RAD51 homolog 1 [K04482]
- BRCA1 (115344989): breast cancer type 1 susceptibility protein isoform X1 [K10605; EC 2.3.2.27]
- BRIP1 (115347582): Fanconi anemia group J protein [K15362; EC 5.6.2.3]
- FAN1 (115341784): fanconi-associated nuclease 1 isoform X2 [K15363; EC 3.1.21.-, 3.1.4.1]
- MLH1 (115339929): DNA mismatch repair protein Mlh1 isoform X1 [K08734]
- PMS2 (115335602): mismatch repair endonuclease PMS2 [K10858]
- REV1 (115334637): DNA repair protein REV1 isoform X1 [K03515; EC 2.7.7.-]
- REV3L (115349438): DNA polymerase zeta catalytic subunit isoform X1 [K02350; EC 2.7.7.7]
- POLH (115350314): DNA polymerase eta isoform X2 [K03509; EC 2.7.7.7]
- POLI (115336533): DNA polymerase iota isoform X1 [K03510; EC 2.7.7.7]
- POLK (115337174): DNA polymerase kappa isoform X1 [K03511; EC 2.7.7.7]
- POLN (115347438): DNA polymerase nu [K16618; EC 2.7.7.7]
- RMI1 (115337469): recQ-mediated genome instability protein 1 [K10990]
- RMI2 (115335956): recQ-mediated genome instability protein 2 [K15365]
- TOP3A (115335826): DNA topoisomerase 3-alpha [K03165; EC 5.6.2.1]
- TOP3B (115345580): DNA topoisomerase 3-beta-1 isoform X1 [K03165; EC 5.6.2.1]
- BLM (115342122): Bloom syndrome protein isoform X1 [K10901; EC 5.6.2.4]
- RPA1 (115347223): replication protein A 70 kDa DNA-binding subunit [K07466]
- RPA2 (115351871): replication protein A 32 kDa subunit [K10739]
- RPA3 (115338907): replication protein A 14 kDa subunit [K10740]
- MUS81 (115347003): LOW QUALITY PROTEIN: crossover junction endonuclease MUS81 [K08991; EC 3.1.22.-]
- EME1 (115341415): crossover junction endonuclease EME1 isoform X1 [K10882; EC 3.1.22.-]
- EME2 (115335721): LOW QUALITY PROTEIN: probable crossover junction endonuclease EME2 [K10883]
- ERCC4 (115335636): DNA repair endonuclease XPF [K10848; EC 3.1.-.-]
- ERCC1 (115337655): LOW QUALITY PROTEIN: DNA excision repair protein ERCC-1 [K10849]
- SLX4 (115336017): structure-specific endonuclease subunit SLX4 isoform X1 [K10484]
